Organism: Micromonas commoda
Source: MapMan bin assignment (PLAZA 5.0)

Genes assigned to this bin (1):
- MCO15G672

MapMan bin: Protein modification > phosphorylation > protein serine/threonine phosphatase superfamily > PPP Fe-Zn-dependent phosphatase families > PP4-class phosphatase complex > catalytic component PP4c
Identifier: 18.4.25.1.3.1
Parent bin: Protein modification > phosphorylation > protein serine/threonine phosphatase superfamily > PPP Fe-Zn-dependent phosphatase families > PP4-class phosphatase complex
